Pathway: D-Amino acid metabolism - Streptomyces incarnatus
KEGG pathway sinn00470
Organism: Streptomyces incarnatus (Prokaryotes > Bacteria > Actinomycetota > Streptomyces)
The steps and any description are KEGG's general ones. This genome's genes are matched to them by orthology.
Class: Metabolism > Metabolism of other amino acids

Reactions:
- cis-4-Hydroxy-D-proline => 1-Pyrroline-4-hydroxy-2-carboxylate. cis-4-Hydroxy-D-proline + Acceptor <=> 1-Pyrroline-4-hydroxy-2-carboxylate + Reduced acceptor (R11428, EC 1.5.99.-). Catalysed by D-hydroxyproline dehydrogenase subunit beta: ABB07_04495; D-hydroxyproline dehydrogenase subunit alpha: ABB07_04505.
- 1-Pyrroline-4-hydroxy-2-carboxylate => 2,5-Dioxopentanoate. 1-Pyrroline-4-hydroxy-2-carboxylate + H2O <=> 2,5-Dioxopentanoate + Ammonia (R02280, EC 3.5.4.22). Catalysed by 1-pyrroline-4-hydroxy-2-carboxylate deaminase: ABB07_04510.
- cis-4-Hydroxy-D-proline => 1-Pyrroline-4-hydroxy-2-carboxylate. cis-4-Hydroxy-D-proline + Oxygen <=> 1-Pyrroline-4-hydroxy-2-carboxylate + Hydrogen peroxide (R04221, EC 1.4.3.3). Catalysed by D-amino-acid oxidase: ABB07_05055, ABB07_37290.
- D-Arginine => D-Ornithine. D-Arginine + H2O <=> D-Ornithine + Urea (R02458, EC 3.5.3.10). Catalysed by guanidinobutyrase / D-arginase: ABB07_24210, ABB07_38495.
- D-Ornithine => 5-Amino-2-oxopentanoic acid. D-Ornithine + H2O + Oxygen <=> 5-Amino-2-oxopentanoic acid + Ammonia + Hydrogen peroxide (R02457, EC 1.4.3.3). Catalysed by D-amino-acid oxidase: ABB07_05055, ABB07_37290.
- D-Arginine => 5-Guanidino-2-oxopentanoate. D-Arginine + H2O + Oxygen <=> 5-Guanidino-2-oxopentanoate + Ammonia + Hydrogen peroxide (R02923, EC 1.4.3.3). Catalysed by D-amino-acid oxidase: ABB07_05055, ABB07_37290.
- L-Alanine <=> D-Alanine (R00401, EC 5.1.1.1). Catalysed by alanine racemase: ABB07_15325.
- D-Alanine => D-Alanyl-D-alanine. ATP + 2 D-Alanine <=> ADP + Orthophosphate + D-Alanyl-D-alanine (R01150, EC 6.3.2.4). Catalysed by D-alanine-D-alanine ligase: ABB07_11220.
- D-Glutamine => D-Glutamate. D-Glutamine + H2O <=> D-Glutamate + Ammonia (R01579, EC 3.5.1.2). Catalysed by glutaminase: ABB07_34200; phosphoribosylformylglycinamidine synthase subunit PurQ / glutaminase: ABB07_19900.
- D-Glutamate => UDP-N-acetylmuramoyl-L-alanyl-D-glutamate. ATP + UDP-N-acetylmuramoyl-L-alanine + D-Glutamate <=> ADP + Orthophosphate + UDP-N-acetylmuramoyl-L-alanyl-D-glutamate (R02783, EC 6.3.2.9). Catalysed by UDP-N-acetylmuramoylalanine--D-glutamate ligase: murD (ABB07_27925).
- L-Glutamate <=> D-Glutamate (R00260, EC 5.1.1.3). Catalysed by glutamate racemase: ABB07_33705.
- D-Cysteine => Pyruvate. D-Cysteine + H2O <=> Hydrogen sulfide + Ammonia + Pyruvate (R01874, EC 4.4.1.15). Catalysed by D-cysteine desulfhydrase: ABB07_03450.
- L-Proline <=> D-Proline (R01255, EC 5.1.1.4). Catalysed by proline racemase: ABB07_04515.
- D-Proline => 1-Pyrroline-2-carboxylate. D-Proline + Oxygen <=> 1-Pyrroline-2-carboxylate + Hydrogen peroxide (R02894, EC 1.4.3.3). Catalysed by D-amino-acid oxidase: ABB07_05055, ABB07_37290.
- LL-2,6-Diaminoheptanedioate <=> meso-2,6-Diaminoheptanedioate (R02735, EC 5.1.1.7). Catalysed by diaminopimelate epimerase: ABB07_09935.
- meso-2,6-Diaminoheptanedioate => L-Lysine. meso-2,6-Diaminoheptanedioate <=> L-Lysine + CO2 (R00451, EC 4.1.1.20). Catalysed by diaminopimelate decarboxylase: ABB07_00865, ABB07_12410, ABB07_22550, ABB07_39635.
